One subsystem of Path2Models BMID000000140710, a genome-scale metabolic model of Shigella boydii serotype 18 (strain CDC 3083-94 / BS512): 1 reaction and 4 genes.
The model assigns no subsystems; reactions are grouped by the KEGG pathway of their KEGG reaction, so a group may be only a fragment of its pathway. Arrows are two-way because the pipeline did not curate directions.

1. Acetyl-CoA:carbon-dioxide ligase (ADP-forming), EC 6.4.1.2
   H(+) + malonyl-CoA(5-) + ADP + phosphate ⇌ acetyl-CoA(4-) + ATP + bicarbonate  (intracellular)
   Genes: SbBS512_E0178 or SbBS512_E2694 or SbBS512_E3287 or SbBS512_E3288

Subsystem: Tetracycline biosynthesis